MapMan bin: Multi-process regulation > ppGpp (hyperphosphorylated guanylate) signalling > bifunctional ppGpp synthetase and hydrolase (RSH)
Species: Marchantia polymorpha
Database: MapMan bin assignment (PLAZA 5.0)
Identifier: 27.13.2
Parent bin: Multi-process regulation > ppGpp (hyperphosphorylated guanylate) signalling

Genes assigned to this bin (1):
- Mapoly0053s0013
